NAD(+) biosynthesis in Caulobacter vibrioides OR37

Class: Cofactor biosynthesis. Proteins placed by automatic annotation (unreviewed entries).

Sub-pathway: iminoaspartate from L-aspartate (oxidase route)
Step 1 of 1: L-aspartate oxidase (EC 1.4.3.16). Genes: OR37_04011 (R0ECE7)
  L-aspartate + O2 = iminosuccinate + H2O2 [RHEA:25876]

Sub-pathway: quinolinate from iminoaspartate
Step 1 of 1: quinolinate synthase (EC 2.5.1.72). Genes: nadA (OR37_04010, R0CQX6)
  iminosuccinate + dihydroxyacetone phosphate = quinolinate + phosphate + 2 H2O + H(+) [RHEA:25888]

Sub-pathway: nicotinate D-ribonucleotide from quinolinate
Step 1 of 1: nicotinate-nucleotide diphosphorylase (carboxylating) (EC 2.4.2.19). Genes: OR37_04012 (R0E051)
  nicotinate beta-D-ribonucleotide + CO2 + diphosphate = quinolinate + 5-phospho-alpha-D-ribose 1-diphosphate + 2 H(+) [RHEA:12733]

Sub-pathway: deamido-NAD(+) from nicotinate D-ribonucleotide
Step 1 of 1: nicotinate-nucleotide adenylyltransferase (EC 2.7.7.18). Genes: nadD (OR37_03082, R0CWR6)
  nicotinate beta-D-ribonucleotide + ATP + H(+) = deamido-NAD(+) + diphosphate [RHEA:22860]

Sub-pathway: NAD(+) from deamido-NAD(+) (L-Gln route)
Step 1 of 1: NAD(+) synthase (glutamine-hydrolyzing) (EC 6.3.5.1). Genes: nadE (OR37_01326, R0ELH2)
  deamido-NAD(+) + L-glutamine + ATP + H2O = L-glutamate + AMP + diphosphate + NAD(+) + H(+) [RHEA:24384]
